Phospholipid metabolism in Sulfuriroseicoccus oceanibius

Class: Lipid metabolism. Proteins placed by automatic annotation (unreviewed entries).

Member: acyl phosphate:glycerol-3-phosphate acyltransferase (EC 2.3.1.275). Genes: plsY (G3M56_012945, A0A6B3L6A0)
  an acyl phosphate + sn-glycerol 3-phosphate = a 1-acyl-sn-glycero-3-phosphate + phosphate [RHEA:34075]
Member: phosphate acyltransferase (EC 2.3.1.274). Genes: plsX (G3M56_006910, A0A6B3L9R6)
  a fatty acyl-[ACP] + phosphate = an acyl phosphate + holo-[ACP] [RHEA:42292]
